L-arginine biosynthesis in Psychroflexus torquis ATCC 700755

Class: Amino-acid biosynthesis. Proteins placed by automatic annotation (unreviewed entries).

Sub-pathway: N(2)-acetyl-L-ornithine from L-glutamate
Step 2 of 4: acetylglutamate kinase (EC 2.7.2.8). Genes: argB (P700755_000056, K4INK6)
  N-acetyl-L-glutamate + ATP = N-acetyl-L-glutamyl 5-phosphate + ADP [RHEA:14629]
Step 3 of 4: N-acetyl-gamma-glutamyl-phosphate reductase (EC 1.2.1.38). Genes: argC (P700755_000060, K4I9N6)
  N-acetyl-L-glutamate 5-semialdehyde + phosphate + NADP(+) = N-acetyl-L-glutamyl 5-phosphate + NADPH + H(+) [RHEA:21588]

Sub-pathway: carbamoyl phosphate from bicarbonate
Step 1 of 1: carbamoyl-phosphate synthase (glutamine-hydrolyzing) (EC 6.3.5.5). Genes: carA (P700755_000988, K4IR55)
  hydrogencarbonate + L-glutamine + 2 ATP + H2O = carbamoyl phosphate + L-glutamate + 2 ADP + phosphate + 2 H(+) [RHEA:18633]
  L-glutamine + H2O = L-glutamate + NH4(+) [RHEA:15889]

Sub-pathway: L-arginine from L-ornithine and carbamoyl phosphate
Step 3 of 3: argininosuccinate lyase (EC 4.3.2.1). Genes: P700755_000054 (K4IB50)
  2-(N(omega)-L-arginino)succinate = fumarate + L-arginine [RHEA:24020]

Not placed at a step:
Member: N-succinylornithine carbamoyltransferase (EC 2.1.3.11). Genes: argF' (P700755_000057, K4IDF1)
  N(2)-succinyl-L-ornithine + carbamoyl phosphate = N(2)-succinyl-L-citrulline + phosphate + H(+) [RHEA:25884]
Other members. Genes: P700755_000061 (K4INL0)
